2838470.7 (emmamglass/ProbioticsAndWomensHealth): Cysteine and methionine metabolism
Organism: Candidatus Bacteroides intestinigallinarum
23 reactions and 41 genes.
The model file names no subsystems; reactions are grouped by the subsystem or pathway that their identifiers have in BiGG, VMH, KEGG or MetaCyc, so a group may be only a fragment of its pathway.
Gene identifiers with a prefix, such as boa:Bovatus_01432, appear to be sequence matches in KEGG and can belong to other species.

reaction | equation | compartment | EC | gene rule | PMID
rxn01735_c: L-Cystine L-Cysteine-Lyase (Deaminating) | L-Cystine + H2O ⇌ Thiocysteine + NH3 + Pyruvate | cytosol | 4.4.1.1, 4.4.1.8 | boa:Bovatus_01432 or boa:Bovatus_04394 | -
rxn30634_c: Beta-cystathionase | (2R)-2-azaniumyl-4-{[(2R)-2-azaniumyl-2-carboxylatoethyl]sulfanyl}butanoate + H2O → Homocysteine + NH3 + Pyruvate | cytosol | 4.4.1.8 | boa:Bovatus_01432 or boa:Bovatus_04394 | -
rxn35345_c: 5-Methyltetrahydrofolate:L-homocysteine S-methyltransferase | 5-Methyltetrahydrofolate + Homocysteine ⇌ L-Methionine + Tetrahydrofolate | cytosol | 2.1.1.13 | boa:Bovatus_00072 or tpz:Tph_c05860 or eel:EUBELI_01383 or daa:AKL17_2636 or parc:CI960_12965 | -
rxn28979_c: Methionine Adenosyltransferase | H2O + ATP + L-Methionine → Phosphate + PPi + S-Adenosyl-L-methionine + H+ | cytosol | 2.5.1.6 | bcae:A4V03_18450 | -
rxn35283_c: DNA (cytosine-5-)-methyltransferase | DNA cytosine + S-Adenosyl-L-methionine ⇌ DNA 5-methylcytosine + S-Adenosyl-homocysteine + H+ | cytosol | 2.1.1.37 | ank:AnaeK_3948 or fco:FCOL_05440 or afd:Alfi_1857 or ash:AL1_01670 or mani:DP067_03585 or bhy:BHWA1_00699 or esu:EUS_06770 or gle:CJD39_08640 | -
rxn00143_c: S-Adenosyl-L-homocysteine homocysteinylribohydrolase | H2O + S-Adenosyl-homocysteine ⇌ S-Ribosylhomocysteine + Adenine | cytosol | 3.2.2.9 | boa:Bovatus_04672 | -
rxn30734_c: 5'-methylthioadenosine nucleosidase | 5-Methylthioadenosine + H2O ⇌ 5-Methylthio-D-ribose + Adenine | cytosol | 3.2.2.16, 3.2.2.9 | boa:Bovatus_04672 | -
rxn01022_c: S-Methyl-5'-Thioadenosine:Phosphate S-Methyl-5-Thio-Alpha-D-Ribosyl-Transferase | methylthioribose-1-phosphate + Adenine → Phosphate + 5-Methylthioadenosine | cytosol | 2.4.2.28 | thef:E1B22_09150 | -
rxn33400_c: ADENOSYLHOMOCYSTEINASE-RXN | H2O + S-Adenosyl-homocysteine ⇌ Homocysteine + Adenosine | cytosol | 3.3.1.1 | boa:Bovatus_02863 | -
rxn32132_c: Adenosylmethionine Decarboxylase | S-Adenosyl-L-methionine + H+ → S-Adenosylmethioninamine + CO2 | cytosol | 4.1.1.50 | cazo:G3A45_10925 | -
rxn06077_c: L-methionine:oxidized-thioredoxin S-oxidoreductase | H2O + L-Methionine + trdox ⇌ L-Methionine S-oxide + trdrd | cytosol | 1.8.4.13, 1.8.4.14 | bxy:BXY_14620 | -
rxn04934_c: (R)-2-hydroxyacid:NAD+ oxidoreductase | (2R)-3-Sulfolactate + NAD ⇌ 3-Sulfopyruvate + NADH + H+ | cytosol | 1.1.1.272, 1.1.1.337 | bcac:CGC64_06275 or boa:Bovatus_02656 | -
rxn33740_c: L-Cysteate:2-oxoglutarate aminotransferase | L-Cysteate + 2-Oxoglutarate ⇌ L-Glutamate + 3-Sulfopyruvate | cytosol | 2.6.1.1 | boa:Bovatus_01560 or boa:Bovatus_02396 or metf:CFE53_03530 | -
rxn33295_c: 3-Sulfino-L-Alanine:2-Oxoglutarate Aminotransferase | 3-Sulfinoalanine + 2-Oxoglutarate ⇌ 3-Sulfinopyruvate + L-Glutamate | cytosol | 2.6.1.1 | boa:Bovatus_01560 or boa:Bovatus_02396 or metf:CFE53_03530 | -
rxn34671_c: CGT | Mercaptopyruvate + L-Glutamate ⇌ 2-Oxoglutarate + L-Cysteine | cytosol | 2.6.1.1, 2.6.1.3 | boa:Bovatus_01560 or boa:Bovatus_02396 or metf:CFE53_03530 | -
rxn33352_c: L-Cysteine Hydrogen-Sulfide-Lyase (Deaminating; Pyruvate-Forming) | L-Cysteine + H2O → H2S + NH3 + Pyruvate + H+ | cytosol | 4.1.99.1, 4.4.1.1, 4.4.1.28 | boa:Bovatus_01432 or mfe:Mefer_1194 or boa:Bovatus_04394 | -
rxn35281_c: O-Acetyl-L-Homoserine:Hydrogen Sulfide S-(3-Amino-3-Carboxypropyl)Transferase | O-Acetyl-L-homoserine + H2S → Acetate + Homocysteine | cytosol | 2.5.1.49, 4.2.99.10 | bxy:BXY_14000 or boa:Bovatus_04924 or bxy:BXY_09990 | -
rxn32343_c: Cysteine Synthase | H2S + O-Acetyl-L-serine → Acetate + L-Cysteine | cytosol | 2.5.1.47, 2.5.1.65 | deu:DBW_0252 or boa:Bovatus_01910 or bcae:A4V03_17920 or pfla:Pflav_073950 | -
rxn00426_c: L-Serine hydro-lyase (deaminating) | L-Serine ⇌ Dehydroalanine + H2O | cytosol | 4.3.1.17 | boa:Bovatus_04920 | -
rxn27109_c: Serine Acetyltransferase | Acetyl-CoA + L-Serine ⇌ CoA + O-Acetyl-L-serine | cytosol | 2.3.1.30 | alq:C7Y71_010105 or mpl:Mpal_1220 or bxy:BXY_23850 or salv:SALWKB2_1622 | -
rxn33981_c: Homoserine O-Succinyltransferase | L-Homoserine + Succinyl-CoA → O-Succinyl-L-homoserine + CoA | cytosol | 2.3.1.46 | boa:Bovatus_02394 | -
rxn01303_c: Acetyl-CoA:L-homoserine O-acetyltransferase | Acetyl-CoA + L-Homoserine → CoA + O-Acetyl-L-homoserine | cytosol | 2.3.1.31 | boa:Bovatus_02394 | -
rxn00624_c: 3-Sulfino-L-alanine 4-carboxy-lyase | 3-Sulfinoalanine + H+ ⇌ Sulfur dioxide + L-Alanine | cytosol | 4.1.1.12 | boa:Bovatus_00911 | -